# Photosynthesis > photophosphorylation > photosystem II > repair and reassembly cycle > photoprotective factor (MPH1)

Organism: Lonicera japonica
Source: MapMan bin assignment (PLAZA 5.0)

Genes assigned to this bin (1):
- Lj9A656G41

Identifier: 1.1.1.4.5
Parent bin: Photosynthesis > photophosphorylation > photosystem II > repair and reassembly cycle
